Organism: Cucumis sativus

Inferred computationally, by protein orthology, from the curated rice pathway; names of forms and residue numbers follow that pathway's proteins.

Steps (the source gives no order):

(1) Localization of CP1
Outputs: LOC101222543
Compartment: extracellular region

(2) Localization of DEX1
Outputs: LOC101209717
Compartment: endoplasmic reticulum membrane

(3) Localization of DPW
Outputs: LOC101212401
Compartment: plastid

Genes (3): LOC101209717, LOC101212401, LOC101222543

These steps make up the pathway: Anther and pollen development
Plant Reactome R-CSA-8986768; GO: anther development (GO:0048653)

Parent pathway: Reproductive structure development